A KEGG organism pathway
Organism: Mycobacterium heckeshornense (Prokaryotes > Bacteria > Actinomycetota > Mycobacterium)
The steps and any description are KEGG's general ones. This genome's genes are matched to them by orthology.

Genes
- rpsA (JMUB5695_02678): 30S ribosomal protein S1 [K02945]
- rpsB (JMUB5695_03276): 30S ribosomal protein S2 [K02967]
- rpsC (JMUB5695_03888): 30S ribosomal protein S3 [K02982]
- rpsD (JMUB5695_03825): 30S ribosomal protein S4 [K02986]
- rpsE (JMUB5695_03872): 30S ribosomal protein S5 [K02988]
- rpsF (JMUB5695_04677): 30S ribosomal protein S6 [K02990]
- rpsG (JMUB5695_03916): 30S ribosomal protein S7 [K02992]
- rpsH (JMUB5695_03875): 30S ribosomal protein S8 [K02994]
- rpsI (JMUB5695_03812): 30S ribosomal protein S9 [K02996]
- rpsJ (JMUB5695_03895): 30S ribosomal protein S10 [K02946]
- rpsK (JMUB5695_03826): 30S ribosomal protein S11 [K02948]
- rpsL (JMUB5695_03917): 30S ribosomal protein S12 [K02950]
- rpsM (JMUB5695_03827): 30S ribosomal protein S13 [K02952]
- rpsZ (JMUB5695_03876): 30S ribosomal protein S14 type Z [K02954]
- rpsO (JMUB5695_03209): 30S ribosomal protein S15 [K02956]
- rpsP (JMUB5695_03309): 30S ribosomal protein S16 [K02959]
- JMUB5695_03885: hypothetical protein [K02961]
- rpsR1 (JMUB5695_04675): 30S ribosomal protein S18 1 [K02963]
- rpsS (JMUB5695_03890): 30S ribosomal protein S19 [K02965]
- rpsT (JMUB5695_01953): 30S ribosomal protein S20 [K02968]
- rplA (JMUB5695_03944): 50S ribosomal protein L1 [K02863]
- rplB (JMUB5695_03891): 50S ribosomal protein L2 [K02886]
- rplC (JMUB5695_03894): 50S ribosomal protein L3 [K02906]
- rplD (JMUB5695_03893): 50S ribosomal protein L4 [K02926]
- rplE (JMUB5695_03877): 50S ribosomal protein L5 [K02931]
- rplF (JMUB5695_03874): 50S ribosomal protein L6 [K02933]
- rplL (JMUB5695_03933): 50S ribosomal protein L7/L12 [K02935]
- rplI (JMUB5695_04674): 50S ribosomal protein L9 [K02939]
- rplJ (JMUB5695_03934): 50S ribosomal protein L10 [K02864]
- rplK (JMUB5695_03945): 50S ribosomal protein L11 [K02867]
- rplM (JMUB5695_03813): 50S ribosomal protein L13 [K02871]
- rplN (JMUB5695_03879): 50S ribosomal protein L14 [K02874]
- rplO (JMUB5695_03870): 50S ribosomal protein L15 [K02876]
- rplP (JMUB5695_03887): 50S ribosomal protein L16 [K02878]
- JMUB5695_03823: hypothetical protein [K02879]
- rplR (JMUB5695_03873): 50S ribosomal protein L18 [K02881]
- rplS (JMUB5695_03304): 50S ribosomal protein L19 [K02884]
- rplT (JMUB5695_02655): 50S ribosomal protein L20 [K02887]
- rplU (JMUB5695_01924): 50S ribosomal protein L21 [K02888]
- JMUB5695_03889: hypothetical protein [K02890]
- rplW (JMUB5695_03892): 50S ribosomal protein L23 [K02892]
- rplX (JMUB5695_03878): 50S ribosomal protein L24 [K02895]
- JMUB5695_01261: hypothetical protein [K02897]
- rpmA (JMUB5695_01925): 50S ribosomal protein L27 [K02899]
- JMUB5695_03342: 50S ribosomal protein L28 [K02902]
- rpmC (JMUB5695_03886): 50S ribosomal protein L29 [K02904]
- rpmD (JMUB5695_03871): 50S ribosomal protein L30 [K02907]
- rpmE (JMUB5695_01693): 50S ribosomal protein L31 [K02909]
- rpmF (JMUB5695_01201): 50S ribosomal protein L32 [K02911]
- rpmG2 (JMUB5695_03952): 50S ribosomal protein L33 2 [K02913]
- rpmH (JMUB5695_04713): 50S ribosomal protein L34 [K02914]
- rpmI (JMUB5695_02656): 50S ribosomal protein L35 [K02916]
- JMUB5695_01711: 23S ribosomal RNA [K01980]
- JMUB5695_01712: 5S ribosomal RNA [K01985]

Name of this pathway: Ribosome - Mycobacterium heckeshornense
KEGG pathway mhek03010
Class: Genetic Information Processing > Translation
